Regulon: evm.TU.supercontig_84.89 targets
Species: Carica papaya
Database: PlantRegMap
Method: promoter motif matches that lie in conserved elements or pass the FunTFBS conservation filter

Targets with a functional binding site (FunTFBS) (7):
evm.TU.supercontig_103.105, evm.TU.supercontig_115.56, evm.TU.supercontig_14.180, evm.TU.supercontig_19.124, evm.TU.supercontig_36.105, evm.TU.supercontig_8.91, evm.TU.supercontig_97.56

Targets with a motif in a conserved element (87):
evm.TU.supercontig_0.112, evm.TU.supercontig_1.196, evm.TU.supercontig_101.40, evm.TU.supercontig_109.3, evm.TU.supercontig_1111.1, evm.TU.supercontig_112.60, evm.TU.supercontig_112.89, evm.TU.supercontig_116.14, evm.TU.supercontig_118.18, evm.TU.supercontig_118.36, evm.TU.supercontig_12.25, evm.TU.supercontig_12.292, evm.TU.supercontig_126.25, evm.TU.supercontig_130.32, evm.TU.supercontig_137.17, evm.TU.supercontig_137.29, evm.TU.supercontig_139.26, evm.TU.supercontig_1623.1, evm.TU.supercontig_17.106, evm.TU.supercontig_171.10, evm.TU.supercontig_176.13, evm.TU.supercontig_1772.1, evm.TU.supercontig_178.6, evm.TU.supercontig_180.10, evm.TU.supercontig_180.2,
evm.TU.supercontig_182.6, evm.TU.supercontig_183.13, evm.TU.supercontig_1867.2, evm.TU.supercontig_19.84, evm.TU.supercontig_193.17, evm.TU.supercontig_2.115, evm.TU.supercontig_20.99, evm.TU.supercontig_2067.2, evm.TU.supercontig_21.170, evm.TU.supercontig_210.8, evm.TU.supercontig_210.9, evm.TU.supercontig_211.20, evm.TU.supercontig_222.4, evm.TU.supercontig_233.12, evm.TU.supercontig_24.9, evm.TU.supercontig_25.136, evm.TU.supercontig_2701.1, evm.TU.supercontig_277.3, evm.TU.supercontig_282.15, evm.TU.supercontig_305.1, evm.TU.supercontig_311.1, evm.TU.supercontig_33.31, evm.TU.supercontig_34.104, evm.TU.supercontig_36.61, evm.TU.supercontig_37.36,
evm.TU.supercontig_370.9, evm.TU.supercontig_379.2, evm.TU.supercontig_390.7, evm.TU.supercontig_41.38, evm.TU.supercontig_417.1, evm.TU.supercontig_48.200, evm.TU.supercontig_49.164, evm.TU.supercontig_5.292, evm.TU.supercontig_52.50, evm.TU.supercontig_527.3, evm.TU.supercontig_53.123, evm.TU.supercontig_54.86, evm.TU.supercontig_55.77, evm.TU.supercontig_566.3, evm.TU.supercontig_589.2, evm.TU.supercontig_59.18, evm.TU.supercontig_6.400, evm.TU.supercontig_60.29, evm.TU.supercontig_67.77, evm.TU.supercontig_67.78, evm.TU.supercontig_7.176, evm.TU.supercontig_7.81, evm.TU.supercontig_70.101, evm.TU.supercontig_731.3, evm.TU.supercontig_8.213,
evm.TU.supercontig_83.93, evm.TU.supercontig_83.94, evm.TU.supercontig_86.10, evm.TU.supercontig_88.6, evm.TU.supercontig_895.3, evm.TU.supercontig_9.110, evm.TU.supercontig_95.29, evm.TU.supercontig_95.38, evm.TU.supercontig_97.37, evm.TU.supercontig_970.1, evm.TU.supercontig_98.26, evm.TU.supercontig_986.1
